L-methionine biosynthesis via de novo pathway in Streptomyces phaeolivaceus

Class: Amino-acid biosynthesis. Proteins placed by automatic annotation (unreviewed entries).

Sub-pathway: L-homoserine from L-aspartate
Step 1 of 3: aspartate kinase (EC 2.7.2.4). Genes: F9278_26820 (A0A5P8K801)
  L-aspartate + ATP = 4-phospho-L-aspartate + ADP [RHEA:23776]
Step 2 of 3: aspartate-semialdehyde dehydrogenase (EC 1.2.1.11). Genes: asd (F9278_14440, A0A5P8K360), asd (F9278_26825, A0A5P8K7T0)
  L-aspartate 4-semialdehyde + phosphate + NADP(+) = 4-phospho-L-aspartate + NADPH + H(+) [RHEA:24284]
Step 3 of 3: homoserine dehydrogenase (EC 1.1.1.3). Genes: F9278_33795 (A0A5P8KIY5)
  L-homoserine + NAD(+) = L-aspartate 4-semialdehyde + NADH + H(+) [RHEA:15757]
  L-homoserine + NADP(+) = L-aspartate 4-semialdehyde + NADPH + H(+) [RHEA:15761]

Sub-pathway: L-methionine from L-homocysteine (MetE route)
Step 1 of 1: 5-methyltetrahydropteroyltriglutamate--homocysteine S-methyltransferase (EC 2.1.1.14). Genes: metE (F9278_44280, A0A5P8KGV7)
  5-methyltetrahydropteroyltri-L-glutamate + L-homocysteine = tetrahydropteroyltri-L-glutamate + L-methionine [RHEA:21196]

Sub-pathway: L-methionine from L-homocysteine (MetH route)
Step 1 of 1: methionine synthase (EC 2.1.1.13). Genes: metH (F9278_07925, A0A5P8K034)
  (6S)-5-methyl-5,6,7,8-tetrahydrofolate + L-homocysteine = (6S)-5,6,7,8-tetrahydrofolate + L-methionine [RHEA:11172]

Sub-pathway: O-acetyl-L-homoserine from L-homoserine
Step 1 of 1: homoserine O-acetyltransferase (EC 2.3.1.31). Genes: metXA (F9278_44645, A0A5P8KGE9)
  L-homoserine + acetyl-CoA = O-acetyl-L-homoserine + CoA [RHEA:13701]
